2770504.3 (emmamglass/ProbioticsAndWomensHealth), a genome-scale metabolic model of Gulosibacter hominis: subsystems with one or two reactions
The model file names no subsystems; reactions are grouped by the subsystem or pathway that their identifiers have in BiGG, VMH, KEGG or MetaCyc, so a group may be only a fragment of its pathway.
The model names genes by KEGG entries, such as agm:DCE93_10230. These are probably homologs, not this organism's own genes.

Xylene degradation
- 4-Methylcatechol + O2 => 2-Hydroxy-5-methyl-cis,cis-muconic semialdehyde + H+ in the cytosol. 4-Methylcatechol:oxygen 2,3-oxidoreductase(decyclizing) (EC 1.13.11.2), encoded by agm:DCE93_10230.
- 3-Methylcatechol + O2 => 2-Hydroxy-6-oxo-hept-2,4-dienoate + H+ in the cytosol. 3-Methylcatechol:oxygen 2,3-oxidoreductase(decyclizing) (EC 1.13.11.2), encoded by agm:DCE93_10230.

Chlorocyclohexane and chlorobenzene degradation
- 4-Chlorocatechol + O2 => 5-Chloro-2-hydroxymuconic semialdehyde + H+ in the cytosol. rxn03706 (EC 1.13.11.2), encoded by agm:DCE93_10230.

pyruvate fermentation to acetate and lactate I
- CoA + NAD + Pyruvate <=> NADH + CO2 + Acetyl-CoA in the cytosol. Pyruvate Dehydrogenase (EC 1.2.1.-, 1.2.1.M10, 1.2.4.1), encoded by rtx:TI83_01595 or lbl:LBL_1389 or cphy:B5808_09955 or cmc:CMN_02914 or rfs:C1I64_18760 or mvd:AWU67_06705 or vmo:VMUT_1161 or mvd:AWU67_06455 or dru:Desru_3401.

molybdenum cofactor biosynthesis
- Molybdopterin + ATP <=> 5'-O-{[({[(5aR,8R,9aR)-2-amino-4-oxo-6-sulfanyl-7-sulfido-3,5,5a,8,9a,10-hexahydro-4H-pyrano[3,2-g]pteridin-8-yl]methoxy}phosphinato)oxy]phosphinato}adenosine + PPi in the cytosol. ATP:molybdopterin adenylyltransferase (EC 2.7.7.75), encoded by tmai:FVE67_01510.
- Molybdate + 5'-O-{[({[(5aR,8R,9aR)-2-amino-4-oxo-6-sulfanyl-7-sulfido-3,5,5a,8,9a,10-hexahydro-4H-pyrano[3,2-g]pteridin-8-yl]methoxy}phosphinato)oxy]phosphinato}adenosine + H+ <=> Mo-molybdopterin + AMP + H2O in the cytosol. Adenylyl-Molybdopterin:Molybdate Molybdate Transferase (Amp-Forming) (EC 2.10.1.1), encoded by lxl:KDY119_03503 or iva:Isova_2221 or cfi:Celf_3739 or aai:AARI_04680 or lxl:KDY119_02433.

enterobacterial common antigen biosynthesis
- UDP-N-acetylglucosamine + Undecaprenylphosphate <=> UMP + Undecaprenyl diphospho N-acetyl-glucosamine in the cytosol. Udp-N-Acetyl-D-Glucosamine:Undecaprenyl-Phosphate N-Acetyl-D-Glucosamine Phosphotransferase (EC 2.7.8.33), encoded by cmi:CMM_1161 or gur:Gura_3046.

Metabolism of xenobiotics by cytochrome P450
- Chloral hydrate + NADH + H+ <=> Trichloroethanol + H2O + NAD in the cytosol. Trichloroethanol:NAD+ oxidoreductase (EC 1.1.1.1), encoded by nah:F5544_32240 or day:FV141_00710 or esi:Exig_1536 or std:SPPN_10495 or cter:A606_06975.

Chloroalkane and chloroalkene degradation
- cis-3-Chloro-2-propene-1-ol + NAD <=> cis-3-Chloroallyl aldehyde + NADH + H+ in the cytosol. cis-3-Chloro-2-propene-1-ol:NAD+ oxidoreductase (EC 1.1.1.1), encoded by nah:F5544_32240 or day:FV141_00710 or bul:BW21_1944 or esi:Exig_1536 or std:SPPN_10495 or nth:Nther_1833 or cter:A606_06975.
- Ethyne + H2O + ATP + H+ + Reducedferredoxin <=> Ethylene + ADP + Phosphate + Oxidizedferredoxin in the cytosol. Reduced Ferredoxin:Acetylene Oxidoreductase (Atp-Hydrolysing) (EC 1.18.6.1), encoded by rsq:Rsph17025_0774 or fpla:A4U99_06700 or mthr:MSTHT_0087.

Naphthalene degradation
- (2-Naphthyl)methanol + NAD <=> 2-Naphthaldehyde + NADH + H+ in the cytosol. Alcohol:Nad+ Oxidoreductase (EC 1.1.1.1), encoded by nah:F5544_32240 or day:FV141_00710 or bul:BW21_1944 or esi:Exig_1536 or std:SPPN_10495 or nth:Nther_1833 or cter:A606_06975.
- 1-Naphthalenemethanol + NAD <=> 1-Naphthaldehyde + NADH + H+ in the cytosol. 1-Hydroxymethylnaphthalene:Nad+ Oxidoreductase (EC 1.1.1.1), encoded by nah:F5544_32240 or day:FV141_00710 or bul:BW21_1944 or esi:Exig_1536 or std:SPPN_10495 or nth:Nther_1833 or cter:A606_06975.

Retinol metabolism
- Retinol + NAD <=> Retinal + NADH + H+ in the cytosol. Retinol Dehydrogenase (EC 1.1.1.1, 1.1.1.105), encoded by nah:F5544_32240 or day:FV141_00710 or esi:Exig_1536 or std:SPPN_10495 or cter:A606_06975.

Phosphonate and phosphinate metabolism
- Demethylphosphinothricin + Acetyl-CoA <=> N-Adpt + CoA + H+ in the cytosol. acetyl-CoA:demethylphosphinothricin N-acetyltransferase (EC 2.3.1.-, 2.3.1.183), encoded by sct:SCAT_p1305 or vct:JV59_32675.

beta-alanine biosynthesis II
- ATP + CoA + Propionate => PPi + AMP + H+ + Propionyl-CoA in the cytosol. Propionate--Coa Ligase (EC 6.2.1.1, 6.2.1.17), encoded by lse:F1C12_08540.

Sphingolipid metabolism
- Sulfatide + H2O <=> Cerebroside + Sulfate + H+ in the cytosol. Sulfatide sulfohydrolase (EC 3.1.6.1, 3.1.6.8), encoded by vir:X953_15095.

D-Alanine metabolism
- L-Alanine <=> D-Alanine in the cytosol. ALAR (EC 5.1.1.1), encoded by sald:FVA74_02945 or ccap:AES38_12430 or rrs:RoseRS_2559.
- ATP + 2 D-Alanine => ADP + Phosphate + H+ + Ala-Ala in the cytosol. ALAALAr (EC 6.3.2.4), encoded by myl:C3E77_09130 or huw:FPZ11_12845.

superpathway of seleno-compound metabolism
- Selenide + O-Acetyl-L-serine <=> Selenocysteine + Acetate in the cytosol. O3-Acetyl-L-serine acetate-lyase (adding hydrogen sulfide) (EC 2.5.1.47), encoded by agg:C1N71_09865 or pfla:Pflav_073950.

superpathway of cytosolic glycolysis (plants), pyruvate dehydrogenase and TCA cycle
- NAD + CoA + 2-Oxoglutarate <=> Succinyl-CoA + NADH + CO2 in the cytosol. 2-Oxoglutarate dehydrogenase complex (EC 1.2.1.M9, 1.2.4.2, 1.8.1.4), encoded by mts:MTES_3457 or lbl:LBL_1389 or ria:C7V51_07560 or mvd:AWU67_06455 or dru:Desru_3401.

Phenylpropanoid biosynthesis
- 5-Hydroxyferuloyl-CoA + S-Adenosyl-L-methionine <=> Sinapoyl-CoA + S-Adenosyl-homocysteine + H+ in the cytosol. S-Adenosyl-L-Methionine:Caffeoyl-Coa 3-O-Methyltransferase (EC 2.1.1.104), encoded by tco:Theco_1395.
- beta-D-Glucosyl-2-coumarinate + H2O <=> beta-D-Glucose + 2-Coumarinate in the cytosol. Beta-D-Glucosyl-2-Coumarinate Glucohydrolase (EC 3.2.1.21), encoded by lxy:O159_27230.

citrate lyase activation
- ATP + Dephospho-CoA <=> 2'-(5''-triphosphoribosyl)-3'-dephospho-CoA + Adenine in the cytosol. Atp:3'-Dephospho-Coa 5-Triphosphoribosyltransferase (EC 2.4.2.52, 2.7.8.25), encoded by auh:AWM75_07060.

Ethylbenzene degradation
- Benzoyl acetyl-CoA + CoA <=> Benzoyl-CoA + Acetyl-CoA in the cytosol. R05506 (EC 2.3.1.-, 2.3.1.16), encoded by cef:CE0673 or plap:EAO79_13575.

unsaturated, even numbered fatty acid beta-oxidation
- 3-Hydroxybutanoyl-CoA <=> H2O + Crotonyl-CoA in the cytosol. Atech2 (EC 4.2.1.119, 4.2.1.17, 4.2.1.55), encoded by dex:HWD60_13890 or kqi:F1D05_01685.

N-Glycan biosynthesis
- GDP-mannose + Dolichyl phosphate + H+ <=> Dolichyl phosphate D-mannose + GDP in the cytosol. GDPmannose:dolichyl-phosphate O-beta-D-mannosyltransferase (EC 2.4.1.83), encoded by ssyi:EKG83_31330 or awa:AA650_07130 or pdx:Psed_3276.

Lipopolysaccharide biosynthesis
- KDO + CTP => CMP-KDO + PPi + H+ in the cytosol. CTP:3-deoxy-D-manno-octulosonate cytidylyltransferase (EC 2.7.7.38), encoded by lyj:FKV23_08795.
- UDP-2,3-bis(3-hydroxytetradecanoyl)glucosamine + Lipid X <=> Lipid A disaccharide + UDP in the cytosol. Udp-2,3-Bis(3-Hydroxytetradecanoyl)Glucosamine:2,3-Bis-(3-Hydroxytetradecanoyl)-Alpha-D-Glucosaminyl-1-Phosphate 2,3-Bis(3-Hydroxytetradecanoyl)-Glucosaminyltransferase (EC 2.4.1.182), encoded by bacc:BRDCF_p905.

Toluene degradation
- m-Cresol + NADPH + O2 + H+ => 3-Methylcatechol + H2O + NADP in the cytosol. 3-Cresol,NADPH:oxogen oxidoreductase (2-hydroxylating) (EC 1.14.13.7), encoded by gpo:GPOL_c33240.

Bisphenol degradation
- 4'-Hydroxyacetophenone + NADPH + O2 => 4-Hydroxyphenylacetate + H2O + NADP in the cytosol. 4-Hydroxyacetophenone Monooxygenase (EC 1.14.13.84), encoded by phb:HYN04_07140 or diz:CT688_05610.

acetyl-CoA fermentation to butanoate II
- 3-Hydroxybutanoyl-CoA + NADP <=> NADPH + H+ + Acetoacetyl-CoA in the cytosol. (S)-3-Hydroxybutanoyl-CoA:NADP+ oxidoreductase (EC 1.1.1.157, 1.1.1.36), encoded by art:Arth_3266.

Isoflavonoid biosynthesis
- Vestitone + NADP <=> 2'-Hydroformononetin + NADPH + 2 H+ in the cytosol. 2',7-dihydroxy-4',5'-methylenedioxyisoflavone reductase (EC 1.3.1.45), encoded by cted:CTEST_10935.

Glycosphingolipid biosynthesis - ganglio series
- GM2 + H2O <=> N-Acetyl-beta-D-galactosamine + GM3 in the cytosol. N-Acetyl-D-galactosaminyl-(N-acetylneuraminyl)-D-galactosyl-D- glucosylceramide N-acetylhexosaminohydrolase (EC 3.2.1.52), encoded by sgw:D7D53_08765 or sals:SLNWT_4784.

Biosynthesis of ansamycins
- Aminofructose 6-phosphate + ribose-5-phosphate <=> Iminoerythrose 4-phosphate + Sedoheptulose7-phosphate in the cytosol. 1-deoxy-1-imino-D-erythrose 4-phosphate synthase (EC 2.2.1.1), encoded by mip:AXH82_15825.

Carbon fixation in photosynthetic organisms
- D-fructose-6-phosphate + Glyceraldehyde3-phosphate <=> D-Erythrose4-phosphate + D-Xylulose5-phosphate in the cytosol. Transketolase, Putative (EC 2.2.1.1), encoded by mip:AXH82_15825.
- Glycerone-phosphate + D-Erythrose4-phosphate <=> Sedoheptulose 1,7-bisphosphate in the cytosol. Sedoheptulose 1,7-Bisphosphate D-Glyceraldehyde-3-Phosphate-Lyase (EC 4.1.2.-, 4.1.2.13), encoded by sald:FVA74_10315.

Biosynthesis of type II polyketide backbone
- 3,5,7,9,11,13,15-Heptaoxo-hexadecanoyl-[acp] <=> 7,9,12-Octaketide intermediate 1 in the cytosol. R09259, encoded by sco:SCO1272.

methanol oxidation to carbon dioxide
- (1S,2R,3R,4S,5S,6R)-2,3,4,5,6-pentahydroxycyclohexyl 2-{[N-acetyl-S-(hydroxymethyl)-L-cysteinyl]amino}-2-deoxy-alpha-D-glucopyranoside + NAD <=> S-Formylmycothiol + NADH + H+ in the cytosol. S-(Hydroxymethyl)Mycothiol:Nad+ Oxidoreductase (EC 1.1.1.306), encoded by bfa:Bfae_21860.

cyanate degradation
- H+ + H2CO3 <=> H2O + CO2 in the cytosol. Carbonic acid hydro-lyase (EC 4.2.1.1), encoded by sals:SLNWT_0641 or sur:STAUR_2177.

Aminoacyl-tRNA biosynthesis
- Glu-tRNA(Gln) + H2O + ATP + L-Glutamine <=> Gln-tRNA(Gln) + ADP + Phosphate + L-Glutamate + H+ in the cytosol. Glu-Trna(Gln):L-Glutamine Amido-Ligase(Adp-Forming) (EC 6.3.5.7), encoded by mio:AOA12_10320 or agm:DCE93_08735 or ccap:AES38_06655.
- Asn-tRNA(Asn) + ADP + Phosphate + L-Glutamate + 2 H+ <=> Asp-tRNA(Asn) + H2O + ATP + L-Glutamine in the cytosol. Asp-tRNA(Asn):L-glutamine amido-ligase (ADP-forming) (EC 6.3.5.6), encoded by mio:AOA12_10320 or agm:DCE93_08735 or ccap:AES38_06655.

4-hydroxyphenylacetate degradation
- 4-Hydroxy-2-ketopimelate <=> Pyruvate + 4-Oxobutanoate in the cytosol. 4-Hydroxy-2-Oxo-Heptandioate Succinate Semialdehyde-Lyase (Pyruvate-Forming) (EC 4.1.2.-, 4.1.2.52), encoded by tbw:NCTC13354_01152.

Novobiocin biosynthesis
- Descarbamoylnovobiocin + Carbamoylphosphate <=> Novobiocin + Phosphate in the cytosol. rxn04588 (EC 2.1.3.12), encoded by ngv:CDO52_02210.

Butirosin and neomycin biosynthesis
- NADPH + FMN + H+ <=> NADP + FMNH2 in the cytosol. FMN reductase (EC 1.5.1.-, 1.5.1.29, 1.5.1.38), encoded by huw:FPZ11_08545 or pyg:AWM70_21010.

glycerol degradation V
- Glycerone + Phosphoenolpyruvate => Pyruvate + Glycerone-phosphate in the cytosol. Phosphoenolpyruvate:glycerone phosphotransferase (EC 2.7.1.121), encoded by huw:FPZ11_01840.

nitrogen fixation I (ferredoxin)
- 8 Reduced-ferredoxins + 16 H2O + 16 ATP + N2 <=> 8 Oxidized-ferredoxins + 16 ADP + 16 Phosphate + 2 NH3 + 6 H+ + H2 in the cytosol. NITROGENASE-RXN (EC 1.18.6.1), no gene assigned.

L-lysine biosynthesis I
- Pyruvate + L-Aspartate4-semialdehyde => Dihydrodipicolinate + 2 H2O + H+ in the cytosol. L-Aspartate-4-Semialdehyde Hydro-Lyase (Adding Pyruvate And Cyclizing) (EC 4.2.1.52), no gene assigned.

iron reduction and absorption
- 2 Fe2+ [extracellular] <=> 2 Fe2+ [cytosol]. RXN-9458.ce, no gene assigned.

L-leucine degradation I
- NAD + CoA + 4MOP <=> Isovaleryl-CoA + NADH + CO2 in the cytosol. 4-Methyl-2-Oxopentanoate:Nad+ Oxidoreductase (Coa-Mehtylpropanoylating) (EC 1.2.1.25), no gene assigned.

L-methionine biosynthesis IV (archaea)
- 3 H+ + H2S + L-Aspartate4-semialdehyde + 2 Reduced-ferredoxins <=> H2O + Homocysteine + 2 Oxidized-ferredoxins in the cytosol. rxn41427_c (EC 2.8.1.m), no gene assigned.

hydrogen production I
- NAD + 2 H2 + 2 Oxidized-ferredoxins <=> NADH + 3 H+ + 2 Reduced-ferredoxins in the cytosol. bifurcating [FeFe] hydrogenase (EC 1.12.1.4), no gene assigned.